Organism: Aspergillus versicolor CBS 583.65. Proteins placed by automatic annotation (unreviewed entries).

Sub-pathway: S-methyl-5-thio-alpha-D-ribose 1-phosphate from S-methyl-5'-thioadenosine (phosphorylase route)
Step 1 of 1: S-methyl-5'-thioadenosine phosphorylase (EC 2.4.2.28). Genes: ASPVEDRAFT_49977 (A0A1L9P9M6)
  S-methyl-5'-thioadenosine + phosphate = 5-(methylsulfanyl)-alpha-D-ribose 1-phosphate + adenine [RHEA:11852]

Sub-pathway: L-methionine from S-methyl-5-thio-alpha-D-ribose 1-phosphate
Step 1 of 6: S-methyl-5-thioribose-1-phosphate isomerase (EC 5.3.1.23). Genes: MRI1 (ASPVEDRAFT_134359, A0A1L9PQQ0)
  5-(methylsulfanyl)-alpha-D-ribose 1-phosphate = 5-(methylsulfanyl)-D-ribulose 1-phosphate [RHEA:19989]
Step 2 of 6: methylthioribulose 1-phosphate dehydratase (EC 4.2.1.109). Genes: MDE1 (ASPVEDRAFT_138623, A0A1L9PVY6)
  5-(methylsulfanyl)-D-ribulose 1-phosphate = 5-methylsulfanyl-2,3-dioxopentyl phosphate + H2O [RHEA:15549]
Step 5 of 6: acireductone dioxygenase (Fe(2+)-requiring) (EC 1.13.11.54); acireductone dioxygenase (Ni(2+)-requiring) (EC 1.13.11.53). Genes: ADI1 (ASPVEDRAFT_44224, A0A1L9PTB4)
  1,2-dihydroxy-5-(methylsulfanyl)pent-1-en-3-one + O2 = 4-methylsulfanyl-2-oxobutanoate + formate + 2 H(+) [RHEA:24504]
  1,2-dihydroxy-5-(methylsulfanyl)pent-1-en-3-one + O2 = 3-(methylsulfanyl)propanoate + CO + formate + 2 H(+) [RHEA:14161]

Pathway: L-methionine biosynthesis via salvage pathway (amino-acid biosynthesis) in Aspergillus versicolor CBS 583.65.
